Pathway: Valine, leucine and isoleucine degradation - Pseudomonas yamanorum
KEGG pathway pym00280
Organism: Pseudomonas yamanorum (Prokaryotes > Bacteria > other Gammaproteobacteria > Pseudomonas)
Projected from a reference pathway through KEGG orthologs, so not all of it need apply to this organism.
Class: Metabolism > Amino acid metabolism

Leucine degradation, leucine => acetoacetate + acetyl-CoA (module M00036, complete in this genome):
(1) L-Leucine <=> 4-Methyl-2-oxopentanoate. L-Leucine + 2-Oxoglutarate <=> 4-Methyl-2-oxopentanoate + L-Glutamate (R01090, EC 2.6.1.42). Catalysed by branched-chain amino acid aminotransferase: AK972_1818.
(2) 4-Methyl-2-oxopentanoate + Enzyme N6-(lipoyl)lysine => [Dihydrolipoyllysine-residue (2-methylpropanoyl)transferase] S-(3-methylbutanoyl)dihydrolipoyllysine. 4-Methyl-2-oxopentanoate + Thiamin diphosphate <=> 3-Methyl-1-hydroxybutyl-ThPP + CO2 (R07601, EC 1.2.4.4). Catalysed by 2-oxoisovalerate dehydrogenase E1 component subunit alpha: AK972_1822; 2-oxoisovalerate dehydrogenase E1 component subunit beta: AK972_1821. Then: 3-Methyl-1-hydroxybutyl-ThPP + Enzyme N6-(lipoyl)lysine <=> [Dihydrolipoyllysine-residue (2-methylpropanoyl)transferase] S-(3-methylbutanoyl)dihydrolipoyllysine + Thiamin diphosphate (R07602, EC 1.2.4.4). Catalysed by 2-oxoisovalerate dehydrogenase E1 component subunit alpha: AK972_1822; 2-oxoisovalerate dehydrogenase E1 component subunit beta: AK972_1821.
(3) [Dihydrolipoyllysine-residue (2-methylpropanoyl)transferase] S-(3-methylbutanoyl)dihydrolipoyllysine => 3-Methylbutanoyl-CoA + Enzyme N6-(dihydrolipoyl)lysine. 3-Methylbutanoyl-CoA + Enzyme N6-(dihydrolipoyl)lysine <=> CoA + [Dihydrolipoyllysine-residue (2-methylpropanoyl)transferase] S-(3-methylbutanoyl)dihydrolipoyllysine (R04097, EC 2.3.1.168). Catalysed by 2-oxoisovalerate dehydrogenase E2 component (dihydrolipoyl transacylase): AK972_1820.
(4) Enzyme N6-(dihydrolipoyl)lysine => Enzyme N6-(lipoyl)lysine. Enzyme N6-(dihydrolipoyl)lysine + NAD+ <=> Enzyme N6-(lipoyl)lysine + NADH + H+ (R07618, EC 1.8.1.4). Catalysed by dihydrolipoyl dehydrogenase: AK972_1581, AK972_1819.
(5) From the product of step 3: 3-Methylbutanoyl-CoA => 3-Methylcrotonyl-CoA. 3-Methylbutanoyl-CoA + FAD <=> 3-Methylcrotonyl-CoA + FADH2 (R04095, EC 1.3.8.4, 1.3.8.7). Catalysed by acyl-CoA dehydrogenase: AK972_1907, AK972_2093, AK972_2537, AK972_4276; isovaleryl-CoA dehydrogenase: AK972_1902.
(6) 3-Methylcrotonyl-CoA => 3-Methylglutaconyl-CoA. ATP + 3-Methylcrotonyl-CoA + HCO3- <=> ADP + Orthophosphate + 3-Methylglutaconyl-CoA (R04138, EC 6.4.1.4). Catalysed by 3-methylcrotonyl-CoA carboxylase alpha subunit: AK972_1899; 3-methylcrotonyl-CoA carboxylase beta subunit: AK972_1901.
(7) 3-Methylglutaconyl-CoA <=> (S)-3-Hydroxy-3-methylglutaryl-CoA. (S)-3-Hydroxy-3-methylglutaryl-CoA <=> 3-Methylglutaconyl-CoA + H2O (R02085, EC 4.2.1.18). Catalysed by methylglutaconyl-CoA hydratase: AK972_1900.
(8) (S)-3-Hydroxy-3-methylglutaryl-CoA => Acetoacetate. (S)-3-Hydroxy-3-methylglutaryl-CoA <=> Acetyl-CoA + Acetoacetate (R01360, EC 4.1.3.4). Catalysed by hydroxymethylglutaryl-CoA lyase: AK972_1904, AK972_4559.

Further reactions:
* L-Leucine <=> 4-Methyl-2-oxopentanoate. L-Leucine + H2O + NAD+ <=> 4-Methyl-2-oxopentanoate + Ammonia + NADH + H+ (R01088, EC 1.4.1.9). Catalysed by leucine dehydrogenase: AK972_4969.
* 3-Methyl-2-oxobutanoic acid + Thiamin diphosphate => 2-Methyl-1-hydroxypropyl-ThPP. 3-Methyl-2-oxobutanoic acid + Thiamin diphosphate <=> 2-Methyl-1-hydroxypropyl-ThPP + CO2 (R07599, EC 1.2.4.4). Catalysed by 2-oxoisovalerate dehydrogenase E1 component subunit alpha: AK972_1822; 2-oxoisovalerate dehydrogenase E1 component subunit beta: AK972_1821.
* 2-Methyl-1-hydroxypropyl-ThPP + Enzyme N6-(lipoyl)lysine <=> [Dihydrolipoyllysine-residue (2-methylpropanoyl)transferase] S-(2-methylpropanoyl)dihydrolipoyllysine + Thiamin diphosphate (R07600, EC 1.2.4.4). Catalysed by 2-oxoisovalerate dehydrogenase E1 component subunit alpha: AK972_1822; 2-oxoisovalerate dehydrogenase E1 component subunit beta: AK972_1821.
* (S)-3-Methyl-2-oxopentanoic acid + Thiamin diphosphate => 2-Methyl-1-hydroxybutyl-ThPP. (S)-3-Methyl-2-oxopentanoic acid + Thiamin diphosphate <=> 2-Methyl-1-hydroxybutyl-ThPP + CO2 (R07603, EC 1.2.4.4). Catalysed by 2-oxoisovalerate dehydrogenase E1 component subunit alpha: AK972_1822; 2-oxoisovalerate dehydrogenase E1 component subunit beta: AK972_1821.
* Enzyme N6-(lipoyl)lysine + 2-Methyl-1-hydroxybutyl-ThPP => [Dihydrolipoyllysine-residue (2-methylpropanoyl)transferase] S-(2-methylbutanoyl)dihydrolipoyllysine + Thiamin diphosphate. 2-Methyl-1-hydroxybutyl-ThPP + Enzyme N6-(lipoyl)lysine <=> [Dihydrolipoyllysine-residue (2-methylpropanoyl)transferase] S-(2-methylbutanoyl)dihydrolipoyllysine + Thiamin diphosphate (R07604, EC 1.2.4.4). Catalysed by 2-oxoisovalerate dehydrogenase E1 component subunit alpha: AK972_1822; 2-oxoisovalerate dehydrogenase E1 component subunit beta: AK972_1821.
* [Dihydrolipoyllysine-residue (2-methylpropanoyl)transferase] S-(2-methylbutanoyl)dihydrolipoyllysine => (S)-2-Methylbutanoyl-CoA + Enzyme N6-(dihydrolipoyl)lysine. (S)-2-Methylbutanoyl-CoA + Enzyme N6-(dihydrolipoyl)lysine <=> CoA + [Dihydrolipoyllysine-residue (2-methylpropanoyl)transferase] S-(2-methylbutanoyl)dihydrolipoyllysine (R03174, EC 2.3.1.168). Catalysed by 2-oxoisovalerate dehydrogenase E2 component (dihydrolipoyl transacylase): AK972_1820.
* (S)-2-Methylbutanoyl-CoA => 2-Methylbut-2-enoyl-CoA. (S)-2-Methylbutanoyl-CoA + Acceptor <=> 2-Methylbut-2-enoyl-CoA + Reduced acceptor (R03172, EC 1.3.8.1, 1.3.8.7). Catalysed by butyryl-CoA dehydrogenase: AK972_2818; acyl-CoA dehydrogenase: AK972_1907, AK972_2093, AK972_2537, AK972_4276.
* 2-Methylbut-2-enoyl-CoA => (2S,3S)-3-Hydroxy-2-methylbutanoyl-CoA. (2S,3S)-3-Hydroxy-2-methylbutanoyl-CoA <=> 2-Methylbut-2-enoyl-CoA + H2O (R04204, EC 4.2.1.17). Catalysed by enoyl-CoA hydratase: AK972_2819, AK972_3992; 3-hydroxyacyl-CoA dehydrogenase / enoyl-CoA hydratase / 3-hydroxybutyryl-CoA epimerase: AK972_1417; 3-hydroxyacyl-CoA dehydrogenase / enoyl-CoA hydratase / 3-hydroxybutyryl-CoA epimerase / enoyl-CoA isomerase: AK972_4244.
* (2S,3S)-3-Hydroxy-2-methylbutanoyl-CoA <=> 2-Methylacetoacetyl-CoA. (2S,3S)-3-Hydroxy-2-methylbutanoyl-CoA + NAD+ <=> 2-Methylacetoacetyl-CoA + NADH + H+ (R04203, EC 1.1.1.35). Catalysed by 3-hydroxyacyl-CoA dehydrogenase / enoyl-CoA hydratase / 3-hydroxybutyryl-CoA epimerase: AK972_1417; 3-hydroxyacyl-CoA dehydrogenase / enoyl-CoA hydratase / 3-hydroxybutyryl-CoA epimerase / enoyl-CoA isomerase: AK972_4244.
* 2-Methylacetoacetyl-CoA => Propanoyl-CoA + Acetyl-CoA. Propanoyl-CoA + Acetyl-CoA <=> CoA + 2-Methylacetoacetyl-CoA (R00927, EC 2.3.1.16). Catalysed by acetyl-CoA acyltransferase: AK972_1436, AK972_4006, AK972_4243.
* Acetyl-CoA <=> Acetoacetyl-CoA. 2 Acetyl-CoA <=> CoA + Acetoacetyl-CoA (R00238, EC 2.3.1.16, 2.3.1.9). Catalysed by acetyl-CoA C-acetyltransferase: AK972_1436, AK972_1416, AK972_2203, AK972_2356, AK972_2817, AK972_3527, AK972_5254; acetyl-CoA acyltransferase: AK972_1436, AK972_4006, AK972_4243.
* [Dihydrolipoyllysine-residue (2-methylpropanoyl)transferase] S-(2-methylpropanoyl)dihydrolipoyllysine => 2-Methylpropanoyl-CoA + Enzyme N6-(dihydrolipoyl)lysine. 2-Methylpropanoyl-CoA + Enzyme N6-(dihydrolipoyl)lysine <=> CoA + [Dihydrolipoyllysine-residue (2-methylpropanoyl)transferase] S-(2-methylpropanoyl)dihydrolipoyllysine (R02662, EC 2.3.1.168). Catalysed by 2-oxoisovalerate dehydrogenase E2 component (dihydrolipoyl transacylase): AK972_1820.
* 2-Methylpropanoyl-CoA => 2-Methylprop-2-enoyl-CoA. 2-Methylpropanoyl-CoA + Acceptor <=> 2-Methylprop-2-enoyl-CoA + Reduced acceptor (R02661, EC 1.3.8.1, 1.3.8.7). Catalysed by butyryl-CoA dehydrogenase: AK972_2818; acyl-CoA dehydrogenase: AK972_1907, AK972_2093, AK972_2537, AK972_4276.
* 2-Methylprop-2-enoyl-CoA => (S)-3-Hydroxyisobutyryl-CoA. 2-Methylprop-2-enoyl-CoA + H2O <=> (S)-3-Hydroxyisobutyryl-CoA (R04224, EC 4.2.1.17). Catalysed by enoyl-CoA hydratase: AK972_2819, AK972_3992; 3-hydroxyacyl-CoA dehydrogenase / enoyl-CoA hydratase / 3-hydroxybutyryl-CoA epimerase: AK972_1417; 3-hydroxyacyl-CoA dehydrogenase / enoyl-CoA hydratase / 3-hydroxybutyryl-CoA epimerase / enoyl-CoA isomerase: AK972_4244.
* (S)-3-Hydroxyisobutyrate <=> (S)-Methylmalonate semialdehyde. (S)-3-Hydroxyisobutyrate + NAD+ <=> (S)-Methylmalonate semialdehyde + NADH + H+ (R05066, EC 1.1.1.31). Catalysed by 3-hydroxyisobutyrate dehydrogenase: AK972_5222.
* (S)-Methylmalonate semialdehyde => Methylmalonate. (S)-Methylmalonate semialdehyde + NAD+ + H2O <=> Methylmalonate + NADH + H+ (R03869, EC 1.2.1.3). Catalysed by aldehyde dehydrogenase (NAD+): AK972_1743, AK972_1748.
* 3-Methylcrotonyl-CoA <=> 3-Hydroxyisovaleryl-CoA. 3-Hydroxyisovaleryl-CoA <=> 3-Methylcrotonyl-CoA + H2O (R04137, EC 4.2.1.17). Catalysed by enoyl-CoA hydratase: AK972_2819, AK972_3992; 3-hydroxyacyl-CoA dehydrogenase / enoyl-CoA hydratase / 3-hydroxybutyryl-CoA epimerase: AK972_1417; 3-hydroxyacyl-CoA dehydrogenase / enoyl-CoA hydratase / 3-hydroxybutyryl-CoA epimerase / enoyl-CoA isomerase: AK972_4244.
* Acetoacetate <=> Acetoacetyl-CoA. Succinyl-CoA + Acetoacetate <=> Succinate + Acetoacetyl-CoA (R00410, EC 2.8.3.5). Catalysed by 3-oxoacid CoA-transferase subunit A: AK972_3525; 3-oxoacid CoA-transferase subunit B: AK972_3526.
* Acetoacetate => Acetoacetyl-CoA. ATP + Acetoacetate + CoA <=> AMP + Diphosphate + Acetoacetyl-CoA (R01357, EC 6.2.1.16). Catalysed by acetoacetyl-CoA synthetase: AK972_2274.
* L-Valine <=> 3-Methyl-2-oxobutanoic acid. L-Valine + 2-Oxoglutarate <=> 3-Methyl-2-oxobutanoic acid + L-Glutamate (R01214, EC 2.6.1.42). Catalysed by branched-chain amino acid aminotransferase: AK972_1818.
* L-Valine <=> 3-Methyl-2-oxobutanoic acid. L-Valine + H2O + NAD+ <=> 3-Methyl-2-oxobutanoic acid + Ammonia + NADH + H+ (R01434, EC 1.4.1.9). Catalysed by leucine dehydrogenase: AK972_4969.
* 2-Methyl-3-oxopropanoate => Propanoyl-CoA. 2-Methyl-3-oxopropanoate + CoA + NAD+ <=> Propanoyl-CoA + CO2 + NADH + H+ (R00922, EC 1.2.1.27). Catalysed by malonate-semialdehyde dehydrogenase (acetylating) / methylmalonate-semialdehyde dehydrogenase: AK972_2362, AK972_5223, AK972_5231.
* L-Isoleucine <=> (S)-3-Methyl-2-oxopentanoic acid. L-Isoleucine + 2-Oxoglutarate <=> (S)-3-Methyl-2-oxopentanoic acid + L-Glutamate (R02199, EC 2.6.1.42). Catalysed by branched-chain amino acid aminotransferase: AK972_1818.
* L-3-Aminoisobutanoate <=> (S)-Methylmalonate semialdehyde. L-Alanine + (S)-Methylmalonate semialdehyde <=> Pyruvate + L-3-Aminoisobutanoate (R04187, EC 2.6.1.18). Catalysed by beta-alanine--pyruvate transaminase: AK972_5232.
* L-3-Aminoisobutanoate <=> (S)-Methylmalonate semialdehyde. L-3-Aminoisobutanoate + 2-Oxoglutarate <=> (S)-Methylmalonate semialdehyde + L-Glutamate (R04188, EC 2.6.1.22). Catalysed by 4-aminobutyrate aminotransferase / (S)-3-amino-2-methylpropionate transaminase / 5-aminovalerate transaminase: AK972_0932.

Compounds on the reference map, across all species:
Acetyl-CoA; Thiamin diphosphate; Succinyl-CoA; Propanoyl-CoA; L-Leucine; 3-Methyl-2-oxobutanoic acid; Acetoacetate; L-Valine; 4-Methyl-2-oxopentanoate; Acetoacetyl-CoA; 2-Methyl-3-oxopropanoate; (S)-3-Hydroxy-3-methylglutaryl-CoA; L-Isoleucine; 2-Methylpropanoyl-CoA; (S)-3-Methyl-2-oxopentanoic acid; (S)-Methylmalonyl-CoA; (R)-3-Amino-2-methylpropanoate; (R)-Methylmalonyl-CoA; Methylmalonate; 3-Methylbutanoyl-CoA; 3-Methylcrotonyl-CoA; 3-Methylglutaconyl-CoA; L-3-Aminoisobutanoate; 2-Methylacetoacetyl-CoA; 2-Methylbut-2-enoyl-CoA; 2-Methylprop-2-enoyl-CoA; (2S,3S)-3-Hydroxy-2-methylbutanoyl-CoA; Branched chain fatty acid; 3-Hydroxyisovaleryl-CoA; (S)-3-Hydroxyisobutyryl-CoA; (S)-3-Hydroxyisobutyrate; (S)-Methylmalonate semialdehyde; Enzyme N6-(lipoyl)lysine; Enzyme N6-(dihydrolipoyl)lysine; 3-Methyl-1-hydroxybutyl-ThPP; [Dihydrolipoyllysine-residue (2-methylpropanoyl)transferase] S-(3-methylbutanoyl)dihydrolipoyllysine; 2-Methyl-1-hydroxypropyl-ThPP; [Dihydrolipoyllysine-residue (2-methylpropanoyl)transferase] S-(2-methylpropanoyl)dihydrolipoyllysine; 2-Methyl-1-hydroxybutyl-ThPP; [Dihydrolipoyllysine-residue (2-methylpropanoyl)transferase] S-(2-methylbutanoyl)dihydrolipoyllysine; (S)-2-Methylbutanoyl-CoA; 3-Hydroxyisovalerate

Modules complete in this genome:
* Leucine degradation, leucine => acetoacetate + acetyl-CoA (M00036)

Related pathways:
* Citrate cycle (TCA cycle); Pyrimidine metabolism; Valine, leucine and isoleucine biosynthesis; Propanoate metabolism; Terpenoid backbone biosynthesis
